Organism: Microsporum canis CBS 113480. Proteins placed by automatic annotation (unreviewed entries).

Sub-pathway: acetoacetyl-CoA from succinyl-CoA
Step 1 of 1: 3-oxoacid CoA-transferase (EC 2.8.3.5). Genes: MCYG_03321 (C5FLD0)
  a 3-oxo acid + succinyl-CoA = a 3-oxoacyl-CoA + succinate [RHEA:24564]

Pathway: succinyl-CoA degradation (ketone metabolism) in Microsporum canis CBS 113480.
